A KEGG organism pathway
Organism: Primulina tabacum (Eukaryotes > Plants > Eudicots > African violet family)
Genes are placed on KEGG's reference pathway by orthology. The organism may not use every step.
Only part of this genome's gene assignments is listed here.

[Reaction sequence 1 (genes listed for only part of it)]
(1) L-Glutamate => N-Acetyl-L-glutamate. Reaction R00259.
(2) N-Acetyl-L-glutamate => N-Acetyl-L-glutamate 5-phosphate. ATP + N-Acetyl-L-glutamate <=> ADP + N-Acetyl-L-glutamate 5-phosphate (R02649, EC 2.7.2.8). Catalysed by acetylglutamate kinase: 142531446.
(3) N-Acetyl-L-glutamate 5-phosphate => N-Acetyl-L-glutamate 5-semialdehyde. N-Acetyl-L-glutamate 5-semialdehyde + Orthophosphate + NADP+ <=> N-Acetyl-L-glutamate 5-phosphate + NADPH + H+ (R03443, EC 1.2.1.38). Catalysed by N-acetyl-gamma-glutamyl-phosphate reductase: 142554169.
(4) N-Acetyl-L-glutamate 5-semialdehyde => N-Acetylornithine. N-Acetylornithine + 2-Oxoglutarate <=> N-Acetyl-L-glutamate 5-semialdehyde + L-Glutamate (R02283, EC 2.6.1.11). Catalysed by acetylornithine aminotransferase: 142556087.
(5) N-Acetylornithine => L-Ornithine. N-Acetylornithine + H2O <=> Acetate + L-Ornithine (R00669, EC 3.5.1.14, 3.5.1.16). Catalysed by acetylornithine deacetylase: 142552127; aminoacylase: 142521463, 142545124.

[Reaction sequence 2]
(1) Carbamoyl phosphate + L-Ornithine => L-Citrulline. Carbamoyl phosphate + L-Ornithine <=> Orthophosphate + L-Citrulline (R01398, EC 2.1.3.3). Catalysed by ornithine carbamoyltransferase: 142542328.
(2) L-Citrulline + L-Aspartate => N-(L-Arginino)succinate. ATP + L-Citrulline + L-Aspartate <=> AMP + Diphosphate + N-(L-Arginino)succinate (R01954, EC 6.3.4.5). Catalysed by argininosuccinate synthase: 142522242, 142529987, 142530215.
(3) N-(L-Arginino)succinate => L-Arginine + Fumarate. N-(L-Arginino)succinate <=> Fumarate + L-Arginine (R01086, EC 4.3.2.1). Catalysed by argininosuccinate lyase: 142529994, 142530137.

[Further reactions]
- N-Acetyl-L-citrulline => L-Citrulline. N-Acetyl-L-citrulline + H2O <=> Acetate + L-Citrulline (R09107, EC 3.5.1.16). Catalysed by acetylornithine deacetylase: 142552127.
- Ammonia => L-Glutamine. ATP + L-Glutamate + Ammonia <=> ADP + Orthophosphate + L-Glutamine (R00253, EC 6.3.1.2). Catalysed by glutamine synthetase: 142521032, 142528834, 142529312, 142536826, 142538051, 142549154, 142551271, 142556111.
- L-Arginine => L-Ornithine + Urea. L-Arginine + H2O <=> L-Ornithine + Urea (R00551, EC 3.5.3.1). Catalysed by arginase: 142529545.
- L-Glutamate <=> Ammonia. L-Glutamate + NAD+ + H2O <=> 2-Oxoglutarate + Ammonia + NADH + H+ (R00243, EC 1.4.1.3). Catalysed by glutamate dehydrogenase (NAD(P)+): 142505909, 142525038, 142539246.
- L-Glutamate <=> Ammonia. L-Glutamate + NADP+ + H2O <=> 2-Oxoglutarate + Ammonia + NADPH + H+ (R00248, EC 1.4.1.3, 1.4.1.4). Catalysed by glutamate dehydrogenase (NAD(P)+): 142505909, 142525038, 142539246; glutamate dehydrogenase (NADP+): 142520501.
- Urea => Ammonia + HCO3-. Urea + 2 H2O <=> HCO3- + 2 Ammonia (R13420, EC 3.5.1.5). Catalysed by urease: 142556356.
- 2-Oxoglutarate => L-Glutamate. L-Alanine + 2-Oxoglutarate <=> Pyruvate + L-Glutamate (R00258, EC 2.6.1.2). Catalysed by alanine transaminase: 142531675.
- 2-Oxoglutarate => L-Glutamate. L-Aspartate + 2-Oxoglutarate <=> Oxaloacetate + L-Glutamate (R00355, EC 2.6.1.1). Catalysed by aspartate aminotransferase, chloroplastic: 142545117; aspartate aminotransferase, cytoplasmic: 142518234, 142526833, 142526881; aspartate aminotransferase, mitochondrial: 142536085.

Name of this pathway: Arginine biosynthesis - Primulina tabacum
KEGG pathway ptab00220
Class: Metabolism > Amino acid metabolism

[Modules complete in this genome]
- Ornithine biosynthesis, glutamate => ornithine (M00028)
- Arginine biosynthesis, ornithine => arginine (M00844)
